Gut microbiome atlas model msp_0550: Primary bile acid biosynthesis
Organism: unclassified Lachnospiraceae (metagenomic species pangenome msp_0550)
8 reactions.
The model file names no subsystems; reactions are grouped by the subsystem or pathway that their identifiers have in BiGG, VMH, KEGG or MetaCyc, so a group may be only a fragment of its pathway.

1. Taurocholate amidohydrolase, EC 3.5.1.24
   H2O + Taurocholate <=> Taurine + Cholate  (cytosol)

2. chenodeoxycholoyltaurine amidohydrolase, EC 3.5.1.24, 3.5.1.74
   H2O + Taurochenodeoxycholate <=> Taurine + Chenodiol  (cytosol)

3. Glycochenodeoxycholate amidohydrolase, EC 3.5.1.24
   H2O + Glycochenodeoxycholate <=> Glycine + Chenodiol  (cytosol)

4. Glycocholate amidohydrolase, EC 3.5.1.24
   H2O + Glycocholate <=> Glycine + Cholate  (cytosol)

5. rxn03286, EC 4.2.1.-
   H2O + 3alpha,7alpha-Dihydroxy-5beta-cholest-24-enoyl-CoA <=> 3alpha,7alpha,24-Trihydroxy-5beta-cholestanoyl-CoA  (cytosol)

6. rxn03287, EC 1.1.1.-
   NADH + H+ + 3alpha,7alpha-Dihydroxy-5beta-24-oxocholestanoyl-CoA => NAD + 3alpha,7alpha,24-Trihydroxy-5beta-cholestanoyl-CoA  (cytosol)

7. rxn03289, EC 1.1.1.-
   NADH + H+ + 3alpha,7alpha,12alpha-Trihydroxy-5beta-24-oxocholestanoyl-CoA => NAD + 3alpha,7alpha,12alpha,24-Tetrahydroxy-5beta-cholestanoyl-CoA  (cytosol)

8. (24R,25R)-3alpha,7alpha,12alpha,24-tetrahydroxy-5beta-cholestanoyl-, EC 4.2.1.107, 4.2.1.-
   3alpha,7alpha,12alpha,24-Tetrahydroxy-5beta-cholestanoyl-CoA <=> H2O + 3alpha,7alpha,12alpha-Trihydroxy-5beta-cholest-24-enoyl-CoA  (cytosol)